Organism: Rattus norvegicus (translated from human by orthology)

Regulation collected from pathway and interaction resources:
- A0A0G2JSI8 regulates transcription of [this gene product] [HTRIdb; PMID 20610535]

Target: A6I4B3
Identifier: A6I4B3